Gene list: MIRBASE_MIR8698
Species: Gossypium raimondii
Database: PlantGSEA
Description: Predicted targets of miR8698

Genes (4):
Gorai.004G227600, Gorai.004G042400, Gorai.003G063300, Gorai.008G000600
